AGORA2 Aeromonas hydrophila RB AH: Tyrosine metabolism
Organism: Aeromonas hydrophila RB AH
4 reactions and 5 genes.

1. prephenate dehydrogenase (PPND), EC 1.3.1.12
   NAD+ + Prephenate → 3-(4-hydroxyphenyl)pyruvate + CO2 + NADH  (cytosol)
   Genes: Aeromonas_hydrophila_RB_AH__.RAST.CDS.828

2. 4-Hydroxyphenylpyruvate:Oxygen Oxidoreductase (34HPPOR), EC 1.13.11.27
   3-(4-hydroxyphenyl)pyruvate + O2 → CO2 + homogentisate  (cytosol)
   Genes: Aeromonas_hydrophila_RB_AH__.RAST.CDS.2172

3. Tyrosine Transaminase (TYRTA), EC 2.6.1.1, 2.6.1.5, 2.6.1.57, 2.6.1.9
   2-Oxoglutarate + L-tyrosine ⇌ 3-(4-hydroxyphenyl)pyruvate + L-glutamate  (cytosol)
   Genes: Aeromonas_hydrophila_RB_AH__.RAST.CDS.784 or (Aeromonas_hydrophila_RB_AH__.RAST.CDS.784 or Aeromonas_hydrophila_RB_AH__.RAST.CDS.3448) or (unknown gene and Aeromonas_hydrophila_RB_AH__.RAST.CDS.1702)

4. PrephenateNADP+ oxidoreductase(decarboxylating) (PPND2), EC 1.3.1.13
   NADP+ + Prephenate → 3-(4-hydroxyphenyl)pyruvate + CO2 + NADPH  (cytosol)
   Genes: Aeromonas_hydrophila_RB_AH__.RAST.CDS.828

Genes: Aeromonas_hydrophila_RB_AH__.RAST.CDS.2172, Aeromonas_hydrophila_RB_AH__.RAST.CDS.828, Aeromonas_hydrophila_RB_AH__.RAST.CDS.784, Aeromonas_hydrophila_RB_AH__.RAST.CDS.3448, Aeromonas_hydrophila_RB_AH__.RAST.CDS.1702